Dimethylallyl diphosphate biosynthesis in Wenzhouxiangella sediminis

Class: Isoprenoid biosynthesis. Proteins placed by automatic annotation (unreviewed entries).

Sub-pathway: dimethylallyl diphosphate from isopentenyl diphosphate
Step 1 of 1: isopentenyl-diphosphate Delta-isomerase (EC 5.3.3.2). Genes: idi (DZC52_11840, A0A3E1K708)
  isopentenyl diphosphate = dimethylallyl diphosphate [RHEA:23284]
